One subsystem of EMBL GEMs Deinococcus puniceus DY1, a genome-scale metabolic model of Deinococcus puniceus DY1: 16 reactions and 6 genes.
The model file names no subsystems; reactions are grouped by the subsystem or pathway that their identifiers have in BiGG, VMH, KEGG or MetaCyc, so a group may be only a fragment of its pathway.

reaction | equation | compartment | EC | gene rule | PMID
Lysine oxygenase | L-Lysine + O2 => CO2 + H+ + H2O + 5-Aminopentanamide | cytosol | 1.13.12.2 | - | -
APENTAMAH | H2O + 5-Aminopentanamide => 5-Aminopentanoate + Ammonia | cytosol | 3.5.1.30 | WP_064015729.1 | -
5-aminopentanoate:2-oxoglutarate aminotransferase | 2-Oxoglutarate + 5-Aminopentanoate <=> L-Glutamate + 5-Oxopentanoate | cytosol | 2.6.1.48 | - | -
2 aminoadipate transaminase | L-Glutamate + 2 Oxoadipate <=> 2-Oxoglutarate + L 2 Aminoadipate | cytosol | 2.6.1.39 | - | -
D Lysine2 oxoglutarate aminotransferase | 2-Oxoglutarate + D-Lysine <=> D-Glutamate + 6-Amino-2-oxohexanoate | cytosol | - | - | -
PPD2CSPp spontaneous cyclization reaction | 6-Amino-2-oxohexanoate <=> H2O + Delta1-Piperideine-2-carboxylate | cytosol | - | - | -
L PipecolateNADP 2 oxidoreductase | H+ + Nicotinamide adenine dinucleotide phosphate - reduced + Delta1-Piperideine-2-carboxylate => Nicotinamide adenine dinucleotide phosphate + L-Pipecolate | cytosol | 1.5.1.21 | - | -
L Pipecolateoxygen 1 6 oxidoreductase | O2 + L-Pipecolate => H+ + Hydrogen peroxide + 2,3,4,5-Tetrahydropyridine-2-carboxylate | cytosol | 1.5.3.7 | - | -
AAPSAS | H+ + H2O + 2,3,4,5-Tetrahydropyridine-2-carboxylate <=> L 2 Aminoadipate 6 semialdehyde | cytosol | 1.2.1.31, 1.4.1.18 | - | -
L-aminoadipate-semialdehyde dehydrogenase (NADH) | H2O + Nicotinamide adenine dinucleotide + L 2 Aminoadipate 6 semialdehyde => 2 H+ + Nicotinamide adenine dinucleotide - reduced + L 2 Aminoadipate | cytosol | 1.2.1.31 | - | -
Glutarate-semialdehyde:NAD+ oxidoreductase | H2O + Nicotinamide adenine dinucleotide + 5-Oxopentanoate => 2 H+ + Nicotinamide adenine dinucleotide - reduced + Glutarate | cytosol | 1.2.1.20 | WP_019012057.1 | -
Glutaryl-CoA synthetase | ATP + Coenzyme A + Glutarate => ADP + Phosphate + Glutaryl-CoA | cytosol | 6.2.1.6 | WP_064014683.1 | -
Glutaryl-CoA dehydrogenase (citosol) | Flavin adenine dinucleotide oxidized + H+ + Glutaryl-CoA => Crotonoyl-CoA + CO2 + Flavin adenine dinucleotide reduced | cytosol | 1.3.99.7 | WP_064013853.1 | -
Lysine racemase | L-Lysine <=> D-Lysine | cytosol | 5.1.1.9 | - | -
2 Oxoadipatelipoamde 2 oxidoreductase decarboxylating and acceptor succinylating | H+ + 2 Oxoadipate + Lipoamide => CO2 + S-Glutaryldihydrolipoamide | cytosol | 1.2.4.2 | WP_064013687.1 | -
Glutaryl CoAdihydrolipoamide S succinyltransferase | Coenzyme A + S-Glutaryldihydrolipoamide => Dihydrolipoamide + Glutaryl-CoA | cytosol | 2.3.1.61 | WP_064013685.1 | -

Subsystem: Lysine metabolism